Molybdopterin biosynthesis in Dissoconium aciculare CBS 342.82

Class: Cofactor biosynthesis. Proteins placed by automatic annotation (unreviewed entries).

Member: molybdopterin molybdotransferase (EC 2.10.1.1); molybdopterin adenylyltransferase (EC 2.7.7.75). Genes: K489DRAFT_410874 (A0A6J3M062)
  adenylyl-molybdopterin + molybdate = Mo-molybdopterin + AMP + H(+) [RHEA:35047]
  molybdopterin + ATP + H(+) = adenylyl-molybdopterin + diphosphate [RHEA:31331]
Member: molybdopterin-synthase adenylyltransferase (EC 2.7.7.80); molybdopterin synthase sulfurtransferase (EC 2.8.1.11). Genes: uba4 (K489DRAFT_323546, A0A6J3LXV5)
  [molybdopterin-synthase sulfur-carrier protein]-C-terminal Gly-Gly + ATP + H(+) = [molybdopterin-synthase sulfur-carrier protein]-C-terminal Gly-Gly-AMP + diphosphate [RHEA:43616]
  [molybdopterin-synthase sulfur-carrier protein]-C-terminal Gly-Gly-AMP + S-sulfanyl-L-cysteinyl-[cysteine desulfurase] + AH2 = [molybdopterin-synthase sulfur-carrier protein]-C-terminal-Gly-aminoethanethioate + L-cysteinyl-[cysteine desulfurase] + A + AMP + 2 H(+) [RHEA:48612]
Member: cyclic pyranopterin monophosphate synthase (EC 4.6.1.17); GTP 3',8-cyclase (EC 4.1.99.22). Genes: K489DRAFT_396200 (A0A6J3LWY8)
  (8S)-3',8-cyclo-7,8-dihydroguanosine 5'-triphosphate = cyclic pyranopterin phosphate + diphosphate [RHEA:49580]
  GTP + AH2 + S-adenosyl-L-methionine = (8S)-3',8-cyclo-7,8-dihydroguanosine 5'-triphosphate + 5'-deoxyadenosine + L-methionine + A + H(+) [RHEA:49576]
Other members. Genes: cnxG (K489DRAFT_408839, A0A6J3M8Z0)
